Toll and Imd signaling pathway - Culex quinquefasciatus (southern house mosquito)
KEGG pathway cqu04624
Organism: Culex quinquefasciatus (southern house mosquito) (Eukaryotes > Animals > Insects > Diptera)
Genes are placed on KEGG's reference pathway by orthology. The organism may not use every step.
Class: Organismal Systems > Immune system

Insects, such as Drosophila, have evolved complex mechanisms to combat microbial infection. TOLL and IMD pathways are responsible for the immune response that functions through the production of antimicrobial peptides (AMPs). The TOLL pathway mainly detects fungi, Gram-positive bacteria and virulence factors (proteases et al.). Activation of the TOLL pathway results in degradation of Cactus and localization of Dorsal and Dif to the nucleus. On the other hand, the IMD pathway responses to Gram-negative bacteria and leads to the activation of Relish. Dorsal, Dif and Relish induce the transcriptional up-regulation of AMPs in the nucleus.

Interactions and regulation (reference wiring, genes placed by orthology)
* Key: -> activation, -| inhibition, => induced expression, =| repressed expression, --- binding, -+- dissociation, ..> indirect effect, -/- lost interaction, ... state change.
* CpipJ_CPIJ013556 [GNBP3] -> CpipJ_CPIJ013362 [MODSP]
* CpipJ_CPIJ013362 [MODSP] -> CpipJ_CPIJ001059 [GRASS]
* CpipJ_CPIJ007162 [PGRP]/CpipJ_CPIJ016770 [PGRP]/CpipJ_CPIJ016771 [PGRP] -> CpipJ_CPIJ013362 [MODSP]
* CpipJ_CPIJ007162 [PGRP]/CpipJ_CPIJ016770 [PGRP]/CpipJ_CPIJ016771 [PGRP] --- CpipJ_CPIJ008997 [GNBP1]
* CpipJ_CPIJ008997 [GNBP1] -> CpipJ_CPIJ013362 [MODSP]
* CpipJ_CPIJ006792 [SPZ]/CpipJ_CPIJ009906 [SPZ]/CpipJ_CPIJ014270 [SPZ] -> CpipJ_CPIJ008497 [TL] group (CpipJ_CPIJ008497 [TL], CpipJ_CPIJ013183 [TL], CpipJ_CPIJ016598 [TL], CpipJ_CPIJ018010 [TL], CpipJ_CPIJ018030 [TL], CpipJ_CPIJ018343 [TL], CpipJ_CPIJ019764 [TL])
* CpipJ_CPIJ008497 [TL] group -> CpipJ_CPIJ008547 [MYD88]/CpipJ_CPIJ018307 [MYD88]
* CpipJ_CPIJ013746 [IRAK4] --- CpipJ_CPIJ008547 [MYD88]/CpipJ_CPIJ018307 [MYD88]; CpipJ_CPIJ015474 [IRAK1]
* CpipJ_CPIJ015474 [IRAK1] -> CpipJ_CPIJ004774 [NFKBIA] (phosphorylation)
* CpipJ_CPIJ004774 [NFKBIA] --- CpipJ_CPIJ002469 [REL]/CpipJ_CPIJ015741 [REL]/CpipJ_CPIJ019376 [REL]
* CpipJ_CPIJ017102 [FBXW1_11]/CpipJ_CPIJ017907 [FBXW1_11] -> CpipJ_CPIJ004774 [NFKBIA] (ubiquitination)
* CpipJ_CPIJ002469 [REL]/CpipJ_CPIJ015741 [REL]/CpipJ_CPIJ019376 [REL] -> CpipJ_CPIJ001276 [DEF]; CpipJ_CPIJ005108 [CEC] group (CpipJ_CPIJ005108 [CEC], CpipJ_CPIJ010699 [CEC], CpipJ_CPIJ010700 [CEC], CpipJ_CPIJ010701 [CEC])
* CpipJ_CPIJ003117 [DUOX] -> Hydrogen peroxide
* CpipJ_CPIJ006558 [PGRP-LA]/CpipJ_CPIJ008514 [PGRP-LD] -> CpipJ_CPIJ006561 [PGRP-LC]
* CpipJ_CPIJ006561 [PGRP-LC] -> CpipJ_CPIJ010891 [IMD]
* CpipJ_CPIJ010891 [IMD] -> CpipJ_CPIJ006370 [MAP3K7]
* CpipJ_CPIJ006370 [MAP3K7] -> CpipJ_CPIJ008931 [MAP2K7]; CpipJ_CPIJ006917 [KEY] (phosphorylation)
* CpipJ_CPIJ006370 [MAP3K7] --- CpipJ_CPIJ000820 [MAP3K7IP2]
* CpipJ_CPIJ008931 [MAP2K7] -> CpipJ_CPIJ001156 [JNK] group (CpipJ_CPIJ001156 [JNK], CpipJ_CPIJ001157 [JNK], CpipJ_CPIJ001158 [JNK], CpipJ_CPIJ017823 [JNK]) (phosphorylation)
* CpipJ_CPIJ006917 [KEY] --- CpipJ_CPIJ015672 [IKBKB]
* CpipJ_CPIJ015672 [IKBKB] -> CpipJ_CPIJ012236 [NFKB1] (phosphorylation)
* CpipJ_CPIJ001610 [MAP3K4] -> CpipJ_CPIJ003157 [MAP2K3] (phosphorylation)
* CpipJ_CPIJ003157 [MAP2K3] -> CpipJ_CPIJ002174 [P38] (phosphorylation)
* CpipJ_CPIJ002174 [P38] -> CpipJ_CPIJ004851 [ATF2] (phosphorylation)
* CpipJ_CPIJ000672 [PGRP-LE] --- CpipJ_CPIJ006561 [PGRP-LC]
* CpipJ_CPIJ007565 [UBE2V]/CpipJ_CPIJ014411 [UBE2V] --- CpipJ_CPIJ006567 [UBE2N]
* CpipJ_CPIJ014088 [PIRK] -| CpipJ_CPIJ000672 [PGRP-LE]; CpipJ_CPIJ006561 [PGRP-LC]; CpipJ_CPIJ010891 [IMD]
* CpipJ_CPIJ000672 [PGRP-LE] -> CpipJ_CPIJ010891 [IMD]
* CpipJ_CPIJ019231 [BIRC2_3] --- CpipJ_CPIJ006567 [UBE2N]
* CpipJ_CPIJ019231 [BIRC2_3] --- CpipJ_CPIJ010891 [IMD]; CpipJ_CPIJ014995 [CASP8] (ubiquitination)
* CpipJ_CPIJ014995 [CASP8] -> CpipJ_CPIJ010891 [IMD]
* CpipJ_CPIJ014995 [CASP8] --- CpipJ_CPIJ009900 [FADD]
* CpipJ_CPIJ009900 [FADD] --- CpipJ_CPIJ010891 [IMD]
* CpipJ_CPIJ012219 [FAF1] -| CpipJ_CPIJ012236 [NFKB1]
* CpipJ_CPIJ012236 [NFKB1] -> CpipJ_CPIJ006716 [PGRP-LB]; CpipJ_CPIJ014088 [PIRK]; CpipJ_CPIJ005108 [CEC] group

Genes
* CpipJ_CPIJ013556: beta-1,3-glucan-binding protein [K20692]
* CpipJ_CPIJ008997: conserved hypothetical protein [K20697]
* CpipJ_CPIJ007162: peptidoglycan recognition protein [K01446]
* CpipJ_CPIJ016770: N-acetyl muramoyl-L-alanine amidase [K01446]
* CpipJ_CPIJ016771: peptidoglycan recognition protein [K01446]
* CpipJ_CPIJ013362: conserved hypothetical protein [K20674; EC 3.4.21.-]
* CpipJ_CPIJ001059: serine protease [K20673; EC 3.4.21.-]
* CpipJ_CPIJ014649: tryptase [K20671; EC 3.4.21.-]
* CpipJ_CPIJ014651: proacrosin [K20671; EC 3.4.21.-]
* CpipJ_CPIJ006792: Sptzle 1B [K20694]
* CpipJ_CPIJ009906: conserved hypothetical protein [K20694]
* CpipJ_CPIJ014270: sptzle 1B [K20694]
* CpipJ_CPIJ008497: toll [K18809]
* CpipJ_CPIJ013183: leucine-rich repeat-containing G-protein coupled receptor 4 [K18809]
* CpipJ_CPIJ016598: toll [K18809]
* CpipJ_CPIJ018010: vasorin [K18809]
* CpipJ_CPIJ018030: toll [K18809]
* CpipJ_CPIJ018343: toll [K18809]
* CpipJ_CPIJ019764: vasorin [K18809]
* CpipJ_CPIJ008547: myd88 [K04729]
* CpipJ_CPIJ018307: myd88 [K04729]
* CpipJ_CPIJ013746: kinase [K04733; EC 2.7.11.1]
* CpipJ_CPIJ015474: interleukin-1 receptor-associated kinase 4 [K04730; EC 2.7.11.1]
* CpipJ_CPIJ004774: developmental protein cactus [K04734]
* CpipJ_CPIJ002469: embryonic polarity protein dorsal [K09254]
* CpipJ_CPIJ015741: transcription factor p65 [K09254]
* CpipJ_CPIJ019376: transcription factor p65 [K09254]
* CpipJ_CPIJ017102: f-box and wd-40 domain protein [K03362]
* CpipJ_CPIJ017907: F-box/WD repeat protein 11 [K03362]
* CpipJ_CPIJ001276: defensin-A [K20668]
* CpipJ_CPIJ005108: hypothetical protein [K20696]
* CpipJ_CPIJ010699: cecropin A [K20696]
* CpipJ_CPIJ010700: hypothetical protein [K20696]
* CpipJ_CPIJ010701: cecropin [K20696]
* CpipJ_CPIJ006716: peptidoglycan recognition protein sb2 [K24076; EC 3.5.1.28]
* CpipJ_CPIJ006558: peptidoglycan recognition protein la [K24092]
* CpipJ_CPIJ008514: peptidoglycan recognition protein-1 [K24093]
* CpipJ_CPIJ000672: peptidoglycan recognition protein-lc [K24074]
* CpipJ_CPIJ006561: peptidoglycan recognition protein-lc [K24075]
* CpipJ_CPIJ014088: conserved hypothetical protein [K20701]
* CpipJ_CPIJ019231: baculoviral IAP repeat-containing protein 3 [K16060]
* CpipJ_CPIJ007565: ubiquitin-conjugating enzyme [K10704]
* CpipJ_CPIJ014411: ubiquitin-conjugating enzyme [K10704]
* CpipJ_CPIJ006567: ubiquitin-conjugating enzyme E2-17 kDa [K10580; EC 2.3.2.23]
* CpipJ_CPIJ010891: conserved hypothetical protein [K20699]
* CpipJ_CPIJ009900: conserved hypothetical protein [K02373]
* CpipJ_CPIJ014995: caspase-8 [K04398; EC 3.4.22.61]
* CpipJ_CPIJ006370: tak1 [K04427; EC 2.7.11.25]
* CpipJ_CPIJ000820: conserved hypothetical protein [K04404]
* CpipJ_CPIJ001610: mitogen-activated protein kinase kinase kinase 4 [K04428; EC 2.7.11.25]
* CpipJ_CPIJ003157: dual specificity mitogen-activated protein kinase kinase 3 [K04432; EC 2.7.12.2]
* CpipJ_CPIJ002174: mitogen-activated protein kinase 14B [K04441; EC 2.7.11.24]
* CpipJ_CPIJ004851: conserved hypothetical protein [K04450]
* CpipJ_CPIJ003117: dual oxidase 1 [K13411; EC 1.6.3.1, 1.11.1.-]
* CpipJ_CPIJ008931: dual specificity mitogen-activated protein kinase kinase hemipterous [K04431; EC 2.7.12.2]
* CpipJ_CPIJ001156: mitogen-activated protein kinase 8 [K04440; EC 2.7.11.24]
* CpipJ_CPIJ001157: jnk [K04440; EC 2.7.11.24]
* CpipJ_CPIJ001158: jnk [K04440; EC 2.7.11.24]
* CpipJ_CPIJ017823: stress-activated protein kinase JNK [K04440; EC 2.7.11.24]
* CpipJ_CPIJ000084: jun [K04448]
* CpipJ_CPIJ003767: conserved hypothetical protein [K09031]
* CpipJ_CPIJ006917: NFkappaB essential modulator [K20700]
* CpipJ_CPIJ015672: inhibitor of nuclear factor kappa B kinase beta subunit [K07209; EC 2.7.11.10]
* CpipJ_CPIJ010503: ankyrin 2,3/unc44 [K09255]
* CpipJ_CPIJ017439: conserved hypothetical protein [K09255]
* CpipJ_CPIJ012236: nuclear factor NF-kappa-B p105 subunit [K02580]
* CpipJ_CPIJ012219: FAS-associated factor 1 [K20703]
